MapMan bin: Cell wall organisation > pectin > rhamnogalacturonan I > modification and degradation > alpha-L-arabinofuranosidase activities > bifunctional alpha-L-arabinofuranosidase and beta-D-xylosidase (BXL)
Species: Digitaria exilis
Database: MapMan bin assignment (PLAZA 5.0)
Identifier: 21.3.2.2.4.2
Parent bin: Cell wall organisation > pectin > rhamnogalacturonan I > modification and degradation > alpha-L-arabinofuranosidase activities

Genes assigned to this bin (18):
DexiUA01G0022030, Dexi8B01G0008490, Dexi8A01G0017530, Dexi4A01G0014260, Dexi7A01G0020420, Dexi8B01G0015700, Dexi8A01G0009430, Dexi8B01G0008500, Dexi1A01G0028920, Dexi8B01G0008340, Dexi4B01G0014250, Dexi5B01G0014110, Dexi5A01G0013960, Dexi8A01G0009550, Dexi8A01G0009540, Dexi7B01G0021180, Dexi1B01G0026550, DexiUA01G0015660
